Fatty acid biosynthesis in Candidatus Entotheonella gemina

Class: Lipid metabolism. Proteins placed by automatic annotation (unreviewed entries).

Member: 3-oxoacyl-[acyl-carrier-protein] reductase (EC 1.1.1.100). Genes: ETSY2_03805 (W4MG99)
  a (3R)-hydroxyacyl-[ACP] + NADP(+) = a 3-oxoacyl-[ACP] + NADPH + H(+) [RHEA:17397]
Member: beta-ketoacyl-[acyl-carrier-protein] synthase I (EC 2.3.1.41); beta-ketoacyl-[acyl-carrier-protein] synthase II (EC 2.3.1.179). Genes: ETSY2_27040 (W4M3K1), ETSY2_03815 (W4MEE1)
  a fatty acyl-[ACP] + malonyl-[ACP] + H(+) = a 3-oxoacyl-[ACP] + holo-[ACP] + CO2 [RHEA:22836]
  (9Z)-hexadecenoyl-[ACP] + malonyl-[ACP] + H(+) = 3-oxo-(11Z)-octadecenoyl-[ACP] + holo-[ACP] + CO2 [RHEA:55040]
Other members. Genes: ETSY2_12645 (W4M9Y2), acpP (ETSY2_03810, W4MES2)
